A KEGG organism pathway
Organism: Thiomicrorhabdus lithotrophica (Prokaryotes > Bacteria > other Gammaproteobacteria > Thiomicrorhabdus)
Genes are placed on KEGG's reference pathway by orthology. The organism may not use every step.

## Reaction sequence 1 (genes listed for only part of it)
(1) D-Mannose => D-Mannose 6-phosphate. Reaction R01326. No gene is listed for this step.
(2) D-Mannose 6-phosphate <=> D-Mannose 1-phosphate (R01818, EC 5.4.2.8). Catalysed by phosphomannomutase / phosphoglucomutase: NR989_02630.
(3) D-Mannose 1-phosphate => GDP-mannose. GTP + D-Mannose 1-phosphate <=> Diphosphate + GDP-mannose (R00885, EC 2.7.7.13). Catalysed by mannose-1-phosphate guanylyltransferase: NR989_10985.

## Further reactions
  D-Fructose => D-Fructose 6-phosphate. ATP + D-Fructose <=> ADP + D-Fructose 6-phosphate (R00760, EC 2.7.1.4). Catalysed by fructokinase: NR989_04395, NR989_11135.
  D-Fructose 6-phosphate => D-Fructose 1,6-bisphosphate. ATP + D-Fructose 6-phosphate <=> ADP + D-Fructose 1,6-bisphosphate (R00756, EC 2.7.1.11). Catalysed by ATP-dependent phosphofructokinase / diphosphate-dependent phosphofructokinase: NR989_07345.
  D-Fructose 1,6-bisphosphate => D-Fructose 6-phosphate. D-Fructose 1,6-bisphosphate + H2O <=> D-Fructose 6-phosphate + Orthophosphate (R00762, EC 3.1.3.11). Catalysed by fructose-1,6-bisphosphatase I: NR989_03470.
  D-Fructose 6-phosphate <=> D-Fructose 1,6-bisphosphate. Diphosphate + D-Fructose 6-phosphate <=> Orthophosphate + D-Fructose 1,6-bisphosphate (R00764, EC 2.7.1.90). Catalysed by ATP-dependent phosphofructokinase / diphosphate-dependent phosphofructokinase: NR989_07345.
  D-Fructose 1,6-bisphosphate <=> D-Glyceraldehyde 3-phosphate. D-Fructose 1,6-bisphosphate <=> Glycerone phosphate + D-Glyceraldehyde 3-phosphate (R01068, EC 4.1.2.13). Catalysed by fructose-bisphosphate aldolase, class II: fba (NR989_01490).
  D-Glyceraldehyde 3-phosphate <=> Glycerone phosphate (R01015, EC 5.3.1.1). Catalysed by triosephosphate isomerase (TIM): tpiA (NR989_07725).
  D-Fructose 1-phosphate <=> Glycerone phosphate + D-Glyceraldehyde (R02568, EC 4.1.2.13). Catalysed by fructose-bisphosphate aldolase, class II: fba.
  2-(alpha-D-Mannosyl)-3-phosphoglycerate => 2-O-(alpha-D-Mannosyl)-D-glycerate. 2-(alpha-D-Mannosyl)-3-phosphoglycerate + H2O <=> 2-O-(alpha-D-Mannosyl)-D-glycerate + Orthophosphate (R05790, EC 3.1.3.70). Catalysed by mannosyl-3-phosphoglycerate phosphatase: NR989_11175.

Name of this pathway: Fructose and mannose metabolism - Thiomicrorhabdus lithotrophica
KEGG pathway tlh00051
Class: Metabolism > Carbohydrate metabolism
